Pathway: Phototransduction - fly - Ictalurus punctatus (channel catfish)
KEGG pathway ipu04745
Organism: Ictalurus punctatus (channel catfish) (Eukaryotes > Animals > Fishes > Siluriformes)
Derived from the reference map by orthology, which does not show that the pathway is active here.
Class: Organismal Systems > Sensory system

Phototransduction is the process that converts the signal of light (photons) into a change of membrane potential in photoreceptor cells. Drosophila visual signaling is initiated with the activation of rhodopsin by light. Rhodopsin is composed of a protein, opsin, covalently linked to a chromophore, 3-hydroxy-11-cis-retinal. Upon absorption of a light photon the chromophore is isomerized from the 11-cis to the all-trans configuration which induces a structural change that activates the opsin. This photoconversion activates heterotrimeric Gq protein via GTP-GDP exchange, releasing the G(alpha)q subunit. G(alpha)q activates PLC, generating InsP3 and DAG from PIP2. DAG may further release polyunsaturated fatty acids (PUFAs) via action of DAG lipase. This reaction leads to the opening of cation-selective channels (trp and trpl genes) and causes the depolarization of the photoreceptor cells. The transduction proteins rhodopsin, G(alpha)q, PLC, PKC, TRP, and TRPL are coordinated by a polymer of INAD scaffold proteins.

[Interactions and regulation (reference wiring, genes placed by orthology)]
* calm2b group (calm2b, calml6, calml4a, calm1b, calm2a, calm1a, calm3a, calm3b) binds myo3b/myo3a.
* myo3b/myo3a binds actb2/actb1.
* gng13a group (gng13a, gng13b, 108260018 [GNAQ], 108260019 [GNAQ]) activates plcb1l group (plcb1l, plcb3, plcb2, plcb4a, 108258041 [PLCB], 108270307 [PLCB]).
* plcb1l group activates Diacylglycerol and D-myo-Inositol 1,4,5-trisphosphate.
* Diacylglycerol activates prkcab/prkcaa.
* prkcab/prkcaa activates trpc4a/trpc4b by phosphorylation.
* D-myo-Inositol 1,4,5-trisphosphate activates itpr1b/itpr1a.
* Arachidonate activates trpc4a/trpc4b.
* Calcium cation activates prkcab/prkcaa.
* Calcium cation binds calm2b group.
* Calcium cation acts indirectly on trpc4a/trpc4b.

[Genes]
* grk3 (108276813): beta-adrenergic receptor kinase 2 isoform X1 [K00910; EC 2.7.11.15]
* calm2b (100305090): calmodulin 2b, (phosphorylase kinase, delta) [K02183]
* calml6 (100528746): calmodulin-like protein 6 [K02183]
* calml4a (100528973): calmodulin-like protein 4a [K02183]
* calm1b (108258233): calmodulin-1b [K02183]
* calm2a (108263280): calmodulin 2a (phosphorylase kinase, delta) [K02183]
* calm1a (108270185): calmodulin-1a [K02183]
* calm3a (108277932): calmodulin 3a (phosphorylase kinase, delta) [K02183]
* calm3b (108279128): calmodulin 3b (phosphorylase kinase, delta) [K02183]
* prkcab (108259727): protein kinase C alpha type isoform X1 [K02677; EC 2.7.11.13]
* prkcaa (108273127): protein kinase C, alpha, a isoform X2 [K02677; EC 2.7.11.13]
* camk2b1 (108255499): calcium/calmodulin-dependent protein kinase (CaM kinase) II beta 1 isoform X2 [K04515; EC 2.7.11.17]
* camk2d2 (108260541): calcium/calmodulin-dependent protein kinase type II delta 2 chain isoform X1 [K04515; EC 2.7.11.17]
* camk2g2 (108263497): calcium/calmodulin-dependent protein kinase type II subunit gamma isoform X1 [K04515; EC 2.7.11.17]
* camk2d1 (108267517): calcium/calmodulin-dependent protein kinase type II delta 1 chain isoform X4 [K04515; EC 2.7.11.17]
* camk2g1 (108273829): calcium/calmodulin-dependent protein kinase (CaM kinase) II gamma 1 isoform X1 [K04515; EC 2.7.11.17]
* camk2b2 (108277079): calcium/calmodulin-dependent protein kinase type II subunit beta isoform X13 [K04515; EC 2.7.11.17]
* camk2a (108278566): calcium/calmodulin-dependent protein kinase type II subunit alpha [K04515; EC 2.7.11.17]
* gng13a (108258670): guanine nucleotide-binding protein G(I)/G(S)/G(O) subunit gamma-13 [K04547]
* gng13b (108274315): guanine nucleotide-binding protein G(I)/G(S)/G(O) subunit gamma-13 [K04547]
* 108260018: guanine nucleotide-binding protein G(q) subunit alpha [K04634]
* 108260019: guanine nucleotide-binding protein subunit alpha-11 [K04634]
* itpr1b (108254919): inositol 1,4,5-trisphosphate receptor type 1 isoform X1 [K04958]
* itpr1a (108271603): inositol 1,4,5-trisphosphate receptor type 1 isoform X1 [K04958]
* trpc4a (108276614): short transient receptor potential channel 4a [K04967]
* trpc4b (108277864): short transient receptor potential channel 4b [K04967]
* actb2 (100526698): actin, cytoplasmic 2 [K05692]
* actb1 (108258691): actin, cytoplasmic 1 [K05692]
* 108258041: 1-phosphatidylinositol 4,5-bisphosphate phosphodiesterase beta-4 isoform X1 [K05858; EC 3.1.4.11]
* plcb1l (108258091): 1-phosphatidylinositol 4,5-bisphosphate phosphodiesterase beta-1 isoform X1 [K05858; EC 3.1.4.11]
* plcb3 (108267602): 1-phosphatidylinositol 4,5-bisphosphate phosphodiesterase beta-3 isoform X1 [K05858; EC 3.1.4.11]
* plcb2 (108269611): 1-phosphatidylinositol 4,5-bisphosphate phosphodiesterase beta-2 [K05858; EC 3.1.4.11]
* 108270307: 1-phosphatidylinositol 4,5-bisphosphate phosphodiesterase beta-1 [K05858; EC 3.1.4.11]
* plcb4a (108270308): 1-phosphatidylinositol 4,5-bisphosphate phosphodiesterase beta-4 isoform X1 [K05858; EC 3.1.4.11]
* myo3b (108266174): myosin-IIIb [K08834; EC 2.7.11.1]
* myo3a (108272896): myosin-IIIa isoform X2 [K08834; EC 2.7.11.1]
* dagla (108271020): diacylglycerol lipase-alpha [K13806; EC 3.1.1.116]
* daglb (108273833): diacylglycerol lipase-beta [K13806; EC 3.1.1.116]
* ppef2a (108255928): LOW QUALITY PROTEIN: serine/threonine-protein phosphatase with EF-hands 2 [K13807; EC 3.1.3.16]
* ppef1 (108259154): serine/threonine-protein phosphatase with EF-hands 1 [K13807; EC 3.1.3.16]
* 108278563: serine/threonine-protein phosphatase with EF-hands 2 [K13807; EC 3.1.3.16]
